Chorismate biosynthesis in Alistipes timonensis JC136

Class: Metabolic intermediate biosynthesis. Proteins placed by automatic annotation (unreviewed entries).

Sub-pathway: chorismate from D-erythrose 4-phosphate and phosphoenolpyruvate
Step 3 of 7: 3-dehydroquinate dehydratase (EC 4.2.1.10). Genes: aroQ (SAMN05444145_109107, A0A1H4F814)
  3-dehydroquinate = 3-dehydroshikimate + H2O [RHEA:21096]
Step 5 of 7: shikimate kinase (EC 2.7.1.71). Genes: aroK (SAMN05444145_105164, A0A1H4D732)
  shikimate + ATP = 3-phosphoshikimate + ADP + H(+) [RHEA:13121]
Step 6 of 7: 3-phosphoshikimate 1-carboxyvinyltransferase (EC 2.5.1.19). Genes: aroA (SAMN05444145_10959, A0A1H4F604)
  3-phosphoshikimate + phosphoenolpyruvate = 5-O-(1-carboxyvinyl)-3-phosphoshikimate + phosphate [RHEA:21256]
Step 7 of 7: chorismate synthase (EC 4.2.3.5). Genes: aroC (SAMN05444145_10958, A0A1H4F763)
  5-O-(1-carboxyvinyl)-3-phosphoshikimate = chorismate + phosphate [RHEA:21020]
